Methionine biosynthesis in Gordonia KTR9

Genome GCF_000143885.2 (Actinomycetota); 8 of 10 orthologous groups present.

- ThrA, Homoserine dehydrogenase (COG0460; EC 1.1.1.3): KTR9_RS10310 (WP_014926337.1, 446 aa)
- MetC, Cystathionine gamma-synthase (COG0626; EC 2.5.1.48): KTR9_RS09005 (WP_010841795.1, 390 aa), KTR9_RS10670 (WP_044507860.1, 386 aa), KTR9_RS21070 (WP_010840724.1, 405 aa)
- MET2, Homoserine O-acetyltransferase (COG2021; EC 2.3.1.31): KTR9_RS09525 (WP_014926216.1, 384 aa)
- MET17, O-acetylhomoserine sulfhydrylase (COG2873; EC 2.5.1.49): KTR9_RS02070 (WP_014925003.1, 432 aa), KTR9_RS09530 (WP_010841898.1, 445 aa)
- MetE, Methionine synthase II (cobalamin-independent) (COG0620; EC 2.1.1.14): KTR9_RS01610 (WP_010843961.1, 341 aa), KTR9_RS17775 (WP_014927516.1, 339 aa)
- MetH1, Methionine synthase I (cobalamin-dependent), methyltransferase domain (COG0646; EC 2.1.1.13): KTR9_RS12995 (WP_014926722.1, 1196 aa)
- MetH2, Methionine synthase I, cobalamin-binding domain (COG1410; EC 2.1.1.13): KTR9_RS12995 (WP_014926722.1, 1196 aa)
- MetK, S-adenosylmethionine synthetase (COG0192; EC 2.5.1.6): KTR9_RS12520 (WP_231632632.1, 403 aa)
Not found in this genome: MetA (COG1897), MetK2 (COG1812)
